autosomal dominant nonsyndromic deafness 64
Mus musculus, Rat Genome Database disease ontology annotations

An autosomal dominant nonsyndromic deafness that has material basis in mutation in the DIABLO gene on chromosome 12q24.

Identifier: DOID:0110585
Synonyms: autosomal dominant deafness 64; autosomal dominant nonsyndromic hearing loss 64; DFNA64
Parent terms: is a autosomal dominant nonsyndromic deafness
Evidence codes: ISO sequence orthology

Genes annotated directly (1):
- Diablo (diablo, IAP-binding mitochondrial protein): ISO from OMIM; ISO from ClinVar PMID:21722859
